TRNA-queuosine biosynthesis in Zobellia amurskyensis

Class: tRNA modification. Proteins placed by automatic annotation (unreviewed entries).

Member: tRNA-guanosine(34) preQ1 transglycosylase (EC 2.4.2.29). Genes: tgt (D9O36_18965, A0A7X3D354)
  7-aminomethyl-7-carbaguanine + guanosine(34) in tRNA = 7-aminomethyl-7-carbaguanosine(34) in tRNA + guanine [RHEA:24104]
Member: S-adenosylmethionine:tRNA ribosyltransferase-isomerase (EC 2.4.99.17). Genes: queA (D9O36_09005, A0A7X2ZT72)
  7-aminomethyl-7-carbaguanosine(34) in tRNA + S-adenosyl-L-methionine = epoxyqueuosine(34) in tRNA + adenine + L-methionine + 2 H(+) [RHEA:32155]
Member: epoxyqueuosine reductase (EC 1.17.99.6). Genes: queG (D9O36_17240, A0A7X3D3L2)
  epoxyqueuosine(34) in tRNA + AH2 = queuosine(34) in tRNA + A + H2O [RHEA:32159]
